A KEGG organism pathway
Organism: Acinetobacter pittii (Prokaryotes > Bacteria > other Gammaproteobacteria > Acinetobacter)
Genes are placed on KEGG's reference pathway by orthology. The organism may not use every step.

[Reactions]
- L-Glutamate => L-Glutamyl 5-phosphate. ATP + L-Glutamate <=> ADP + L-Glutamyl 5-phosphate (R00239, EC 2.7.2.11). Catalysed by glutamate 5-kinase: proB (BDGL_001967).
- L-Glutamyl 5-phosphate => L-Glutamate 5-semialdehyde. L-Glutamate 5-semialdehyde + Orthophosphate + NADP+ <=> L-Glutamyl 5-phosphate + NADPH + H+ (R03313, EC 1.2.1.41). Catalysed by glutamate-5-semialdehyde dehydrogenase: proA (BDGL_003402).

[Compounds on the reference map, across all species]
CoA; L-Glutamate; Malonyl-CoA; L-Cysteine; L-Proline; Pantetheine; Pantetheine 4'-phosphate; L-Glutamate 5-semialdehyde; L-Glutamyl 5-phosphate; (S)-1-Pyrroline-5-carboxylate; Thienamycin; (5R)-Carbapen-2-em-3-carboxylate; Epithienamycin E; (2S,5S)-trans-Carboxymethylproline; (3S,5S)-Carbapenam-3-carboxylic acid; 8-Dehydroxythienamycin; Northienamycin; OA-6129 B1; OA-6129 B2; N-Acetylthienamycin; Epithienamycin F; OA-6129 A; OA-6129 C; MM 4550; Deacetylepithienamycin F; C20817; C20818; C20819; 2,3-Dihydrothienamycin; C20821; C20822; C20823

Name of this pathway: Carbapenem biosynthesis - Acinetobacter pittii
KEGG pathway acc00332
Class: Metabolism > Biosynthesis of other secondary metabolites

Carbapenems are broad-spectrum beta-lactam antibiotics, which are often considered as the antibiotics of last resort. A naturally occurring carbapenem, thienamycin, was first discovered in Streptomyces cattleya. This diagram shows how a simple carbapenem, carbapenem-3-carboxylate, is synthesized from malonyl-CoA and pyrroline-5-carboxylate. For structurally complex carbapenems, such as thienamycin, olivanic acid, epi-thienamycin and carbapenems of the OA-6129 group, uncertainty remains about the mechanism and timing for the inversion of the C-5 carbapenam bridgehead, the desaturation of the C-2/C-3 bond and the attachment of the C-2 and C-6 side chains.

[Related pathways]
- Arginine and proline metabolism
